Fatty acid beta-oxidation in Cryobacterium suzukii

Class: Lipid metabolism. Proteins placed by automatic annotation (unreviewed entries).

Member: 3-hydroxyacyl-CoA dehydrogenase (EC 1.1.1.35). Genes: E3T39_02575 (A0A4R9AIH9)
  a (3S)-3-hydroxyacyl-CoA + NAD(+) = a 3-oxoacyl-CoA + NADH + H(+) [RHEA:22432]
